Organism: Chenopodium quinoa
Source: MapMan bin assignment (PLAZA 5.0)

Genes assigned to this bin (2):
- LOC110698093 (pyruvate dehydrogenase E1 component subunit alpha-1, mitochondrial-like)
- LOC110713867 (pyruvate dehydrogenase E1 component subunit alpha-1, mitochondrial-like)

MapMan bin: Cellular respiration > pyruvate oxidation > mitochondrial pyruvate dehydrogenase complex > component E1 heterodimer > subunit alpha
Identifier: 2.2.1.1.1
Parent bin: Cellular respiration > pyruvate oxidation > mitochondrial pyruvate dehydrogenase complex > component E1 heterodimer
